Pathway: Biosynthesis of unsaturated fatty acids - Aeromonas bestiarum
KEGG pathway abes01040
Organism: Aeromonas bestiarum (Prokaryotes > Bacteria > other Gammaproteobacteria > Aeromonas)
The steps and any description are KEGG's general ones. This genome's genes are matched to them by orthology.
Class: Metabolism > Lipid metabolism

Reactions:
Palmitoyl-CoA => Hexadecanoic acid. Palmitoyl-CoA + H2O <=> CoA + Hexadecanoic acid (R01274, EC 3.1.2.2, 3.1.2.20, 3.1.2.-). Catalysed by acyl-CoA thioesterase I: IU367_17255; acyl-CoA thioesterase II: tesB (IU367_06945); acyl-CoA thioesterase: yciA (IU367_14155).
Stearoyl-CoA => Oleoyl-CoA. Stearoyl-CoA + 2 Ferrocytochrome b5 + Oxygen + 2 H+ <=> Oleoyl-CoA + 2 Ferricytochrome b5 + 2 H2O (R02222, EC 1.14.19.1). Catalysed by stearoyl-CoA desaturase (Delta-9 desaturase): IU367_01475.
Palmitoyl-CoA => Palmitoleoyl-CoA. Palmitoyl-CoA + 2 Ferrocytochrome b5 + Oxygen + 2 H+ <=> Palmitoleoyl-CoA + 2 Ferricytochrome b5 + 2 H2O (R12173, EC 1.14.19.1). Catalysed by stearoyl-CoA desaturase (Delta-9 desaturase): IU367_01475.
